Organism: Rattus norvegicus (translated from human by orthology)
Evidence: text mining, prediction, high-throughput screens or automatic expansion of pathway diagrams; not curated as such by hand

Text-mined or predicted regulation:
Myc (Myc proto-oncogene protein) induces transcription of [this gene product] [HTRIdb, TFactS, DoRothEA confidence D; PMID 11983916, 18414489]
A0A0G2JSI8 induces transcription of [this gene product] [ExTRI; PMID 17698582]
Pou2f3 (POU domain, class 2, transcription factor 3) induces transcription of [this gene product] [TFactS, DoRothEA confidence D; PMID 15656972]
Transcription factors without a cited paper, each regulates transcription of [this gene product]: A6HTZ6, A6JIQ4 [ENCODE-proximal]

Target: Cdk11b
Identifier: D4A3G2